Reactions with no subsystem in unclassified Prevotellaceae (metagenomic species pangenome msp_0300) (part 3 of 3)
Subsystem of Gut microbiome atlas model msp_0300, a genome-scale metabolic model of unclassified Prevotellaceae (metagenomic species pangenome msp_0300). It holds 470 reactions.

reaction | equation | compartment | EC | gene rule | PMID
rxn06701: Digalactosyl-diacylglycerol galactohydrolase | H2O + DGDG → Galactose + MGDG | cytosol | 3.2.1.22 | - | -
rxn06719: 1-methyl-4-phenyl-1,2,3,6-tetrahydropyridine,NADPH:oxygen | NADPH + O2 + H+ + MPTP → H2O + NADP + 1-Methyl-4-phenyl-1,2,3,6-tetrahydropyridine N-oxide | cytosol | 1.14.13.8 | - | -
rxn06726: Biotin:apo-[acetyl-CoA:carbondioxide ligase (ADP-forming)] ligase | ATP + H+ + BIOT + Apo-[acetyl-CoA carboxylase] → PPi + AMP + Holo-[acetyl-CoA carboxylase] | cytosol | 6.3.4.15 | - | -
rxn06760 | H2O + GD1a → Neu5Ac + GM1 | cytosol | 3.2.1.18 | - | -
rxn06751: D-Galactosyl-N-acetyl-D-galactosaminyl-(N-acetylneuraminyl)-D- | H2O + GM1 → Galactose + GM2 | cytosol | 3.2.1.23 | - | -
rxn06752 | H2O + GM2 → Neu5Ac + GA2 | cytosol | 3.2.1.18 | - | -
rxn06768: Formate acetyltransferase-glycine | S-Adenosyl-L-methionine + Dihydroflavodoxin + [Formate C-acetyltransferase]-glycine ⇌ L-Methionine + 5'-Deoxyadenosine + Flavodoxin semiquinone + [Formate C-acetyltransferase]-glycin-2-yl radical | cytosol | 1.97.1.4 | - | -
rxn07437: L-methionine:thioredoxin-disulfide S-oxidoreductase | H2O + L-Methionine + trdox ⇌ trdrd + L-Methionine (S)-S-oxide | cytosol | 1.8.4.11, 1.8.4.13 | - | -
rxn05733: cysteine synthase (Thiosulfate) | H2S2O3 + O-Acetyl-L-serine + trdrd → Acetate + Sulfite + L-Cysteine + trdox | cytosol | 4.2.99.8, 2.5.1.47, 2.5.1.49 | - | -
rxn06595: peptide-L-methionine:thioredoxin-disulfide S-oxidoreductase | H2O + trdox + Peptide-L-methionine ⇌ trdrd + Peptide-L-methionine (S)-S-oxide | cytosol | 1.8.4.11 | - | -
rxn06641: 2'-Deoxyribonucleoside diphosphate:oxidized-thioredoxin | trdrd + Ribonucleoside diphosphate → H2O + 2'-Deoxyribonucleoside diphosphate + trdox | cytosol | 1.17.4.1 | - | -
rxn07438: peptide-methionine:thioredoxin-disulfide S-oxidoreductase | H2O + trdox + Peptide-L-methionine ⇌ trdrd + Peptide-L-methionine (R)-S-oxide | cytosol | 1.8.4.12 | - | -
rxn06648: 2'-Deoxyribonucleoside triphosphate:oxydized-thioredoxin | Ribonucleoside triphosphate + trdrd → H2O + 2'-Deoxyribonucleoside triphosphate + trdox | cytosol | 1.17.4.2 | - | -
rxn07439: L-methionine:thioredoxin-disulfide S-oxidoreductase [L-methionine | H2O + L-Methionine + trdox ⇌ trdrd + L-Methionine (R)-S-oxide | cytosol | 1.8.4.14 | - | -
rxn06823: Cyanoglycoside glucohydrolase | H2O + Cyanoglycoside → D-Glucose + Cyanohydrin | cytosol | 3.2.1.21 | - | -
rxn06889 | cis-3-Chloro-2-propene-1-ol → 2 H+ + cis-3-Chloroallyl aldehyde | cytosol | 1.1.1.1 | - | -
rxn06947: Formyl-L-methionyl peptide amidohydrolase | H2O + Formyl-L-methionyl peptide ⇌ Formate + H+ + Methionyl peptide | cytosol | 3.5.1.88 | - | -
rxn06958: rubredoxin:superoxide oxidoreductase | 2 H+ + O2- + Reduced rubredoxin ⇌ H2O2 + Oxidized rubredoxin | cytosol | 1.15.1.2 | - | -
rxn07056 | H2O + Amide → NH3 + Carboxylic acid | cytosol | 3.5.1.1, 3.5.1.2, 3.5.1.3, 3.5.1.4, 3.5.1.5, 3.5.1.6, 3.5.1.12, 3.5.1.19, 3.5.1.20, 3.5.1.29, 3.5.1.30, 3.5.1.35, 3.5.1.38, 3.5.1.42, 3.5.1.43, 3.5.1.44 | - | -
rxn07059 | NH3 + Amide → H2O + H+ + Amidines | cytosol | 3.5.3.5, 3.5.3.6, 3.5.3.9, 3.5.3.12, 3.5.3.13 | - | -
rxn07241: alpha-D-glucuronate:N-acetyl-beta-D-galactosaminyl-(1->4)-beta-D- | UDPglucuronate + N-Acetyl-beta-D-galactosaminyl-(1->4)-beta-D- glucuronosylproteoglycan ⇌ UDP + beta-D-Glucuronosyl-(1->3)-N-acetyl-beta-D-galactosaminyl-(1->4)- beta-D-glucuronosylproteoglycan | cytosol | 2.4.1.226 | - | -
rxn07581: protein N6-(octanoyl)lysine:sulfur sulfurtransferase | 2 S-Adenosyl-L-methionine + 2 H2S + Protein N6-(octanoyl)lysine → 2 L-Methionine + 2 5'-Deoxyadenosine + Protein N6-(lipoyl)lysine | cytosol | 2.8.1.8 | - | -
rxn07994: 3-oxoacyl-[acyl-carrier-protein] reductase (n-C4:0) | NADPH + H+ + Acetoacetyl-ACP → NADP + (R)-3-Hydroxyacyl-[acyl-carrier protein] | cytosol | 1.1.1.100 | - | -
rxn07997: 3-oxoacyl-[acyl-carrier-protein] synthase (n-C12:1) | H+ + Malonyl-acyl-carrierprotein- + cis-dec-3-enoyl-[acyl-carrier protein] → CO2 + ACP + 3-oxo-cis-dodec-5-enoyl-[acyl-carrier protein] | cytosol | 2.3.1.41 | - | -
rxn07987: 3-oxoacyl-[acyl-carrier-protein] reductase (n-C12:1) | NADPH + H+ + 3-oxo-cis-dodec-5-enoyl-[acyl-carrier protein] → NADP + (R)-3-hydroxy-cis-dodec-5-enoyl-[acyl-carrier protein] | cytosol | 1.1.1.100 | - | -
rxn08001: 3-oxoacyl-[acyl-carrier-protein] synthase (n-C18:0) | H+ + Malonyl-acyl-carrierprotein- + Palmitoyl-ACP → CO2 + ACP + 3-Oxooctadecanoyl-[acyl-carrier protein] | cytosol | 2.3.1.41 | - | -
rxn07992: 3-oxoacyl-[acyl-carrier-protein] reductase (n-C18:0) | NADPH + H+ + 3-Oxooctadecanoyl-[acyl-carrier protein] → NADP + R-3-Hydroxyoctadecanoyl-acyl-carrierprotein- | cytosol | 1.1.1.100 | - | -
rxn08025: Arbutin 6-phosphate glucohydrolase | H2O + Arbutin-6P → D-glucose-6-phosphate + Quinol | cytosol | 3.2.1.86 | - | -
rxn08207: cyclopropane fatty acid synthase (Phosphatidylglycerol, n-C16:0) | 2 S-Adenosyl-L-methionine + Phosphatidylglycerol dihexadec-9-enoyl → 2 S-Adenosyl-homocysteine + 2 H+ + cyclopropane phosphatidylglycerol dihexadec-9,10-cyclo-anoyl | cytosol | 2.1.1.79 | - | -
rxn08209: cyclopropane fatty acid synthase (Phosphatidylglycerol, n-C18:0) | 2 S-Adenosyl-L-methionine + Phosphatidylglycerol dioctadec-11-enoyl → 2 S-Adenosyl-homocysteine + 2 H+ + cyclopropane phosphatidylglycerol dioctadec-11,12-cyclo-anoyl | cytosol | 2.1.1.79 | - | -
rxn08294: diacylglycerol kinase (n-C12:0) | ATP + 1,2-Diacyl-sn-glycerol didodecanoyl → ADP + 1,2-didodecanoyl-sn-glycerol 3-phosphate | cytosol | 2.7.1.107 | - | -
rxn08295: diacylglycerol kinase (n-C14:0) | ATP + 1,2-Diacyl-sn-glycerol ditetradecanoyl → ADP + 1,2-ditetradecanoyl-sn-glycerol 3-phosphate | cytosol | 2.7.1.107 | - | -
rxn08296: diacylglycerol kinase (n-C14:1) | ATP + 1,2-Diacyl-sn-glycerol ditetradec-7-enoyl → ADP + 1,2-ditetradec-7-enoyl-sn-glycerol 3-phosphate | cytosol | 2.7.1.107 | - | -
rxn08297: diacylglycerol kinase (n-C16:0) | ATP + 1,2-Diacyl-sn-glycerol dihexadecanoyl → ADP + 1,2-dihexadecanoyl-sn-glycerol 3-phosphate | cytosol | 2.7.1.107 | - | -
rxn08298: diacylglycerol kinase (n-C16:1) | ATP + 1,2-Diacyl-sn-glycerol dihexadec-9-enoyl → ADP + 1,2-dihexadec-9-enoyl-sn-glycerol 3-phosphate | cytosol | 2.7.1.107 | - | -
rxn08299: diacylglycerol kinase (n-C18:0) | ATP + 1,2-Diacyl-sn-glycerol dioctadecanoyl → ADP + 1,2-dioctadecanoyl-sn-glycerol 3-phosphate | cytosol | 2.7.1.107 | - | -
rxn08300: diacylglycerol kinase (n-C18:1) | ATP + 1,2-Diacyl-sn-glycerol dioctadec-11-enoyl → ADP + 1,2-dioctadec-11-enoyl-sn-glycerol 3-phosphate | cytosol | 2.7.1.107 | - | -
rxn08386: enoyl-[acyl-carrier-protein] reductase (NADH) (n-C12:1) | NADH + H+ + trans-3-cis-5-dodecenoyl-[acyl-carrier protein] → NAD + cis-dodec-5-enoyl-[acyl-carrier protein] | cytosol | 1.3.1.9 | - | -
rxn07998: 3-oxoacyl-[acyl-carrier-protein] synthase (n-C14:1) | H+ + Malonyl-acyl-carrierprotein- + cis-dodec-5-enoyl-[acyl-carrier protein] → CO2 + ACP + 3-oxo-cis-myristol-7-eoyl-[acyl-carrier protein] | cytosol | 2.3.1.41 | - | -
rxn07989: 3-oxoacyl-[acyl-carrier-protein] reductase (n-C14:1) | NADPH + H+ + 3-oxo-cis-myristol-7-eoyl-[acyl-carrier protein] → NADP + (R)-3-hydroxy-cis-myristol-7-eoyl-[acyl-carrier protein] | cytosol | 1.1.1.100 | - | -
rxn08387: enoyl-[acyl-carrier-protein] reductase (NADPH) (n-C12:1) | NADPH + H+ + trans-3-cis-5-dodecenoyl-[acyl-carrier protein] → NADP + cis-dodec-5-enoyl-[acyl-carrier protein] | cytosol | 1.3.1.10 | - | -
rxn08390: enoyl-[acyl-carrier-protein] reductase (NADH) (n-C14:1) | NADH + H+ + trans-3-cis-7-myristoleoyl-[acyl-carrier protein] → NAD + Tetradecenoyl-ACP | cytosol | 1.3.1.9 | - | -
rxn08000: 3-oxoacyl-[acyl-carrier-protein] synthase (n-C16:1) | H+ + Malonyl-acyl-carrierprotein- + Tetradecenoyl-ACP → CO2 + ACP + 3-oxo-cis-palm-9-eoyl-[acyl-carrier protein] | cytosol | 2.3.1.41 | - | -
rxn07991: 3-oxoacyl-[acyl-carrier-protein] reductase (n-C16:1) | NADPH + H+ + 3-oxo-cis-palm-9-eoyl-[acyl-carrier protein] → NADP + (R)-3-hydroxy-cis-palm-9-eoyl-[acyl-carrier protein] | cytosol | 1.1.1.100 | - | -
rxn08435: fatty-acyl-ACP hydrolase | H2O + Tetradecenoyl-ACP → H+ + ACP + tetradecenoate | cytosol | 3.1.2.14 | - | -
rxn08451: fatty-acid-CoA ligase (tetradecenoate transport via vectoral Co-A coupling) | ATP + CoA + H+ + tetradecenoate → PPi + AMP + Tetradecenoyl-CoA | cytosol | 6.2.1.3 | - | -
rxn08391: enoyl-[acyl-carrier-protein] reductase (NADPH) (n-C14:1) | NADPH + H+ + trans-3-cis-7-myristoleoyl-[acyl-carrier protein] → NADP + Tetradecenoyl-ACP | cytosol | 1.3.1.10 | - | -
rxn08394: enoyl-[acyl-carrier-protein] reductase (NADH) (n-C16:1) | NADH + H+ + trans-3-cis-9-palmitoleoyl-[acyl-carrier protein] → NAD + Hexadecenoyl-ACP | cytosol | 1.3.1.9 | - | -
rxn08002: 3-oxoacyl-[acyl-carrier-protein] synthase (n-C18:1) | H+ + Malonyl-acyl-carrierprotein- + Hexadecenoyl-ACP → CO2 + ACP + 3-oxo-cis-vacc-11-enoyl-[acyl-carrier protein] | cytosol | 2.3.1.41 | - | -
rxn07993: 3-oxoacyl-[acyl-carrier-protein] reductase (n-C18:1) | NADPH + H+ + 3-oxo-cis-vacc-11-enoyl-[acyl-carrier protein] → NADP + (R)-3-hydroxy-cis-vacc-11-enoyl-[acyl-carrier protein] | cytosol | 1.1.1.100 | - | -
rxn08437: fatty-acyl-ACP hydrolase | H2O + Hexadecenoyl-ACP → H+ + ACP + hexadecenoate | cytosol | 3.1.2.14 | - | -
rxn08395: enoyl-[acyl-carrier-protein] reductase (NADPH) (n-C16:1) | NADPH + H+ + trans-3-cis-9-palmitoleoyl-[acyl-carrier protein] → NADP + Hexadecenoyl-ACP | cytosol | 1.3.1.10 | - | -
rxn08396: enoyl-[acyl-carrier-protein] reductase (NADH) (n-C18:0) | NADH + H+ + trans-octadec-2-enoyl-[acyl-carrier protein] → NAD + Octadecanoyl-ACP | cytosol | 1.3.1.9 | - | -
rxn08397: enoyl-[acyl-carrier-protein] reductase (NADPH) (n-C18:0) | NADPH + H+ + trans-octadec-2-enoyl-[acyl-carrier protein] → NADP + Octadecanoyl-ACP | cytosol | 1.3.1.10 | - | -
rxn08398: enoyl-[acyl-carrier-protein] reductase (NADH) (n-C18:1) | NADH + H+ + trans-3-cis-11-vacceoyl-[acyl-carrier protein] → NAD + Octadecenoyl-ACP | cytosol | 1.3.1.9 | - | -
rxn09455: fatty-acyl-ACP hydrolase | H2O + Octadecenoyl-ACP → H+ + ACP + octadecenoate | cytosol | 3.1.2.14 | - | -
rxn08399: enoyl-[acyl-carrier-protein] reductase (NADPH) (n-C18:1) | NADPH + H+ + trans-3-cis-11-vacceoyl-[acyl-carrier protein] → NADP + Octadecenoyl-ACP | cytosol | 1.3.1.10 | - | -
rxn08413: 3-hydroxyacyl-CoA dehydratase (3-hydroxyoctadecanoyl-CoA) | H2O + (2E)-Octadecenoyl-CoA → (S)-3-Hydroxyoctadecanoyl-CoA | cytosol | 4.2.1.17 | - | -
rxn08448: fatty-acid-CoA ligase (decanoate transport via vectoral Co-A coupling) | ATP + CoA + H+ + Decanoate → PPi + AMP + Decanoyl-CoA | cytosol | 6.2.1.3 | - | -
rxn08449: fatty-acid-CoA ligase (dodecanoate transport via vectoral Co-A coupling) | ATP + CoA + H+ + ddca → PPi + AMP + Lauroyl-CoA | cytosol | 6.2.1.3 | - | -
rxn08456: fatty-acid-CoA ligase (hexanoate transport via vectoral Co-A coupling) | ATP + CoA + H+ + Hexanoate → PPi + AMP + Hexanoyl-CoA | cytosol | 6.2.1.3 | - | -
rxn08457: fatty-acid-CoA ligase (octanoate transport via vectoral Co-A coupling) | ATP + CoA + H+ + octanoate → PPi + AMP + Octanoyl-CoA | cytosol | 6.2.1.3 | - | -
rxn08668: Glycerophosphodiester phosphodiesterase (Glycerophosphoserine) | H2O + Glycerophosphoserine → L-Serine + Glycerol-3-phosphate | cytosol | 3.1.4.46 | - | -
rxn08669: Glycerophosphodiester phosphodiesterase (Glycerophosphoglycerol) | H2O + Glycerophosphoglycerol → Glycerol-3-phosphate + Glycerol | cytosol | 3.1.4.46 | - | -
rxn08857: Lysyl-tRNA synthetase | ATP + L-Lysine + H+ + tRNA(Lys) → PPi + AMP + L-Lysine-tRNA (Lys) | cytosol | 6.1.1.6 | - | -
rxn08926: murein L,D-carboxypeptidase (murein5px4p) (periplasm) | H2O + two disacharide linked murein units, pentapeptide crosslinked tetrapeptide (A2pm->D-ala) (middle of chain) ⇌ Ala-Ala + two disacharide linked murein units, tripeptide crosslinked tetrapeptide (A2pm->D-ala) (middle of chain) | cytosol | 3.4.17.13 | - | -
rxn08928: murein L,D-carboxypeptidase (murein5p5p) (periplasm) | H2O + two linked disacharide pentapeptide murein units (uncrosslinked, middle of chain) ⇌ Ala-Ala + two linked disacharide pentapeptide and tripeptide murein units (uncrosslinked, middle of chain) | cytosol | 3.4.17.13 | - | -
rxn08930: murein L,D-carboxypeptidase (murein5px3p) (periplasm) | H2O + two disacharide linked murein units, pentapeptide corsslinked tripeptide (A2pm->A2pm) (middle of chain) ⇌ Ala-Ala + two disacharide linked murein units, tripeptide crosslinked tripeptide (A2pm->A2pm) (middle of chain) | cytosol | 3.4.17.13 | - | -
rxn09010: 5'-nucleotidase (dIMP) | H2O + dIMP → Phosphate + H+ + Deoxyinosine | cytosol | 3.1.3.5 | - | -
rxn09016: Nucleoside triphosphate tripolyhydrolase | H2O + GTP → H+ + Guanosine + Triphosphate | cytosol | 3.1.5.1 | - | -
rxn09341: UDP-N-acetyl-D-glucosamine pyrophosphohydrolase (periplasm) | H2O + UDP-N-acetylglucosamine → UMP + N-Acetyl-D-glucosamine1-phosphate | cytosol | 3.6.1.45 | - | -
rxn09348: UDPgalactose pyrophosphohydrolase | H2O + UDP-galactose → UMP + D-Galactose 1-phosphate | cytosol | 3.6.1.45 | - | -
rxn08571: D-galactose 1-phosphatase | H2O + D-Galactose 1-phosphate → Phosphate + H+ + Galactose | cytosol | 3.1.3.10 | - | -
rxn09355: UDP-D-glucuronate pyrophosphohydrolase (periplasm) | H2O + UDPglucuronate → UMP + D-Glucuronate 1-phosphate | cytosol | 3.6.1.45 | - | -
rxn09395: L-sorbitol dehydrogenase (L-sorbose-producing) | NADH + H+ + L-Sorbose → NAD + D-Gulitol | cytosol | 1.1.1.14 | - | -
rxn09399: 1,4-alpha-glucan branching enzyme | Amylose ⇌ Glycogen | cytosol | 2.4.1.18 | - | -
rxn05740: cpd00155 phosphorylase | Phosphate + H+ + Glycogen ⇌ Glucose-1-phosphate + glycogen(n-1) | cytosol | 2.4.1.1 | - | -
rxn10363: glycogen phosphorylase | Phosphate + H+ + branching glycogen ⇌ Glucose-1-phosphate + glycogen(n-1)branch | cytosol | 2.4.1.1 | - | -
rxn08615: glycogen synthase (ADPGlc) | ADPglucose + glycogen(n-1) ⇌ ADP + Glycogen | cytosol | 2.4.1.21 | - | -
rxn08605: 1,4-alpha-glucan branching enzyme (glycogen -> bglycogen) | Glycogen ⇌ branching glycogen | cytosol | 2.4.1.18 | - | -
rxn09398: glycogen synthase (UDPGlc) | UDP-glucose + glycogen(n-1) ⇌ UDP + Glycogen | cytosol | 2.4.1.11 | - | -
rxn09445: fatty-acid--CoA ligase (n-C26:0), peroxisomal | ATP + CoA + H+ + hexacosanoate → PPi + AMP + Hexacosanoyl-CoA | cytosol | 6.2.1.3 | - | -
rxn09446: fatty-acid--CoA ligase (n-C24:0), peroxisomal | ATP + CoA + H+ + tetracosanoate → PPi + AMP + Lignoceroyl-CoA | cytosol | 6.2.1.3 | - | -
rxn09454: fatty-acyl-ACP hydrolase | H2O + Octadecynoyl-ACP → H+ + ACP + octadecynoate | cytosol | 3.1.2.14 | - | -
rxn09447: fatty-acid--CoA ligase (octadecynoate) | ATP + CoA + H+ + octadecynoate → PPi + AMP + Octadecynoyl-CoA | cytosol | 6.2.1.3 | - | -
rxn09473: 3-hydroxyacyl-CoA dehydratase (3-hydroxyhexacosyl-CoA), peroxisomal | H2O + trans-Hexacos-2-enoyl-CoA ⇌ (S)-3-Hydroxyhexacosyl-CoA | cytosol | 4.2.1.17 | - | -
rxn09523: NADH dehydrogenase, mitochondrial | NADH + H+ + Ubiquinone-6 → NAD + Ubiquinol-6 | cytosol | 1.6.99.3 | - | -
rxn09633: 4-amino-5-hydroxymethyl-2-methylpyrimidine synthetase | AIR → Phosphate + Glycolaldehyde + Toxopyrimidine | cytosol | - | - | -
rxn09888: cytosine 5-methyltransferase | S-Adenosyl-L-methionine + Cytosine → S-Adenosyl-homocysteine + H+ + 5-Methylcytosine | cytosol | 2.1.1.37 | - | -
rxn09889: dihydroxy-acid dehydratase (2,3-dihydroxy-3-methylpentanoate) | 2,3-Dihydroxy-3-methylvalerate → H2O + (R)-2-Oxo-3-methylpentanoate | cytosol | 4.2.1.9 | - | -
rxn09952: alpha-amylase | Starch ⇌ Dextrin | cytosol | 3.2.1.1 | - | -
rxn09988: alpha-N-arabinofuranosidase | 2 H2O + Arabinan ⇌ 3 L-Arabinose | cytosol | 3.2.1.55 | - | -
rxn09991: 3-phytase | H2O + Phytate → Phosphate + H+ + Inositol 1,3,4,5,6-pentakisphosphate | cytosol | 3.1.3.8 | - | -
rxn09992: Salicin 6-phosphate glucohydrolase | H2O + Salicin-6P → D-glucose-6-phosphate + Saligenin | cytosol | 3.2.1.86 | - | -
rxn09995: xylan 1,4-beta-xylosidase | H2O + 1,4-beta-D-Xylan ⇌ Xylose | cytosol | 3.2.1.37 | - | -
rxn10026: b-ketoacyl synthetase (Anteiso-C17:1) | 11 NADPH + 16 H+ + 6 Malonyl-CoA + 2-Methylbutyryl-CoA ⇌ 5 H2O + 11 NADP + 7 CoA + 6 CO2 + Fatty acid (Anteiso-C17:1) | cytosol | 2.3.1.41 | - | -
rxn10020: fatty-acid--CoA ligase (anteiso-C17:1) | ATP + CoA + Fatty acid (Anteiso-C17:1) → PPi + AMP + Anteiso-C17:1 CoA | cytosol | 6.2.1.3 | - | -
rxn10034: b-ketoacyl synthetase (Iso-C16:1) | 11 NADPH + 16 H+ + 6 Malonyl-CoA + Isobutyryl-CoA ⇌ 5 H2O + 11 NADP + 7 CoA + 6 CO2 + Fatty acid (Iso-C16:1) | cytosol | 2.3.1.41 | - | -
rxn10019: fatty-acid--CoA ligase (Iso-C16:1) | ATP + CoA + Fatty acid (Iso-C16:1) → PPi + AMP + Iso-C16:1 CoA | cytosol | 6.2.1.3 | - | -
rxn10038: b-ketoacyl synthetase (Iso-C17:1) | 11 NADPH + 16 H+ + 6 Malonyl-CoA + Isovaleryl-CoA ⇌ 5 H2O + 11 NADP + 7 CoA + 6 CO2 + Fatty acid (Iso-C17:1) | cytosol | 2.3.1.41 | - | -
rxn10021: fatty-acid--CoA ligase (Iso-C17:1) | ATP + CoA + Fatty acid (Iso-C17:1) → PPi + AMP + Iso-C17:1 CoA | cytosol | 6.2.1.3 | - | -
rxn10054: dCMP deaminase (CMP) | H2O + CMP + H+ → NH3 + UMP | cytosol | 3.5.4.12 | - | -
rxn10056: NAD kinase (GTP) | NAD + GTP → NADP + GDP | cytosol | 2.7.1.23 | - | -
rxn10058: NAD kinase (dGTP) | NAD + dGTP → NADP + dGDP | cytosol | 2.7.1.23 | - | -
rxn10060: NAD kinase (dTTP) | NAD + TTP → NADP + dTDP | cytosol | 2.7.1.23 | - | -
rxn10091: cob(I)alamin adenosyltransferase | H2O + ATP + Cbl ⇌ Phosphate + PPi + Calomide | cytosol | 2.5.1.17 | - | -
rxn10192: CDP-glycerol:poly(glycerophosphate) glycerophosphotransferase | 45 CDPglycerol + N-Acetyl-beta-D-mannosaminyl-1,4-N-acetyl-D- glucosaminyldiphosphoundecaprenol → 45 CMP + Prenol-45n teichoic acid | cytosol | 2.7.8.12 | - | -
rxn10193: Poly(glycerol-phosphate) alpha-glucosyltransferase | 45 UDP-glucose + Prenol-45n teichoic acid → 45 UDP + Prenol-45n teichoic acid-glucose substituted | cytosol | 2.4.1.52 | - | -
rxn10232: isoheptadecanoyl-phosphatidylserine decarboxylase | CO2 + Diisoheptadecanoylphosphatidylethanolamine → 2 H+ + Diisoheptadecanoylphosphatidylserine | cytosol | 4.1.1.65 | - | -
rxn10233: anteisoheptadecanoyl-phosphatidylserine decarboxylase | CO2 + Dianteisoheptadecanoylphosphatidylethanolamine → 2 H+ + Dianteisoheptadecanoylphosphatidylserine | cytosol | 4.1.1.65 | - | -
rxn10234: isotetradecanoyl-phosphatidylserine decarboxylase | CO2 + Diisotetradecanoylphosphatidylethanolamine → 2 H+ + Diisotetradecanoylphosphatidylserine | cytosol | 4.1.1.65 | - | -
rxn10235: isopentadecanoyl-phosphatidylserine decarboxylase | CO2 + Diisopentadecanoylphosphatidylethanolamine → 2 H+ + Diisopentadecanoylphosphatidylserine | cytosol | 4.1.1.65 | - | -
rxn10236: anteisopentadecanoyl-phosphatidylserine decarboxylase | CO2 + Dianteisopentadecanoylphosphatidylethanolamine → 2 H+ + Dianteisopentadecanoylphosphatidylserine | cytosol | 4.1.1.65 | - | -
rxn10237: isohexadecanoyl-phosphatidylserine decarboxylase | CO2 + Diisohexadecanoylphosphatidylethanolamine → 2 H+ + Diisohexadecanoylphosphatidylserine | cytosol | 4.1.1.65 | - | -
rxn10253: isoheptadecanoyl-Diacylglycerol kinase | ATP + 1,2-Diisoheptadecanoyl-sn-glycerol → ADP + 1,2-diisoheptadecanoyl-sn-glycerol 3-phosphate | cytosol | 2.7.1.107 | - | -
rxn10254: anteisoheptadecanoyl-Diacylglycerol kinase | ATP + 1,2-Dianteisoheptadecanoyl-sn-glycerol → ADP + 1,2-dianteisoheptadecanoyl-sn-glycerol 3-phosphate | cytosol | 2.7.1.107 | - | -
rxn10255: isotetradecanoyl-Diacylglycerol kinase | ATP + 1,2-Diisotetradecanoyl-sn-glycerol → ADP + 1,2-diisotetradecanoyl-sn-glycerol 3-phosphate | cytosol | 2.7.1.107 | - | -
rxn10256: isopentadecanoyl-Diacylglycerol kinase | ATP + 1,2-Diisopentadecanoyl-sn-glycerol → ADP + 1,2-diisopentadecanoyl-sn-glycerol 3-phosphate | cytosol | 2.7.1.107 | - | -
rxn10257: anteisopentadecanoyl-Diacylglycerol kinase | ATP + 1,2-Dianteisopentadecanoyl-sn-glycerol → ADP + 1,2-dianteisopentadecanoyl-sn-glycerol 3-phosphate | cytosol | 2.7.1.107 | - | -
rxn10258: isohexadecanoyl-Diacylglycerol kinase | ATP + 1,2-Diisohexadecanoyl-sn-glycerol → ADP + 1,2-diisohexadecanoyl-sn-glycerol 3-phosphate | cytosol | 2.7.1.107 | - | -
rxn10289: palmitoyl-lipoteichoic acid synthesis (n=24), linked, unsubstituted | 24 CDPglycerol + Diglucosyl-1,2 dipalmitoylglycerol → 24 CMP + Palmitoyllipoteichoic acid (n=24), linked, unsubstituted | cytosol | 2.7.8.12 | - | -
rxn10298: palmitoyl-lipoteichoic acid synthesis (n=24), linked, glucose substituted | 24 UDP-glucose + Palmitoyllipoteichoic acid (n=24), linked, unsubstituted → 24 UDP + Palmitoyllipoteichoic acid (n=24), linked, glucose substituted | cytosol | 2.4.1.52 | - | -
rxn10290: myristoyl-lipoteichoic acid synthesis (n=24), linked, unsubstituted | 24 CDPglycerol + Diglucosyl-1,2 dimyristoylglycerol → 24 CMP + Myristoyllipoteichoic acid (n=24), linked, unsubstituted | cytosol | 2.7.8.12 | - | -
rxn10299: myristoyl-lipoteichoic acid synthesis (n=24), linked, glucose substituted | 24 UDP-glucose + Myristoyllipoteichoic acid (n=24), linked, unsubstituted → 24 UDP + Myristoyllipoteichoic acid (n=24), linked, glucose substituted | cytosol | 2.4.1.52 | - | -
rxn10291: stearoyl-lipoteichoic acid synthesis (n=24), linked, unsubstituted | 24 CDPglycerol + Diglucosyl-1,2 distearoylglycerol → 24 CMP + Stearoyllipoteichoic acid (n=24), linked, unsubstituted | cytosol | 2.7.8.12 | - | -
rxn10300: stearoyl-lipoteichoic acid synthesis (n=24), linked, glucose substituted | 24 UDP-glucose + Stearoyllipoteichoic acid (n=24), linked, unsubstituted → 24 UDP + Stearoyllipoteichoic acid (n=24), linked, glucose substituted | cytosol | 2.4.1.52 | - | -
rxn10292: isoheptadecanoyl-lipoteichoic acid synthesis (n=24), linked, unsubstituted | 24 CDPglycerol + Diglucosyl-1,2 diisoheptadecanoylglycerol → 24 CMP + Isoheptadecanoyllipoteichoic acid (n=24), linked, unsubstituted | cytosol | 2.7.8.12 | - | -
rxn10301: isoheptadecanoyl-lipoteichoic acid synthesis (n=24), linked, glucose substituted | 24 UDP-glucose + Isoheptadecanoyllipoteichoic acid (n=24), linked, unsubstituted → 24 UDP + Isoheptadecanoyllipoteichoic acid (n=24), linked, glucose substituted | cytosol | 2.4.1.52 | - | -
rxn10293: anteisoheptadecanoyl-lipoteichoic acid synthesis (n=24), linked, unsubstituted | 24 CDPglycerol + Diglucosyl-1,2 dianteisoheptadecanoylglycerol → 24 CMP + Anteisoheptadecanoyllipoteichoic acid (n=24), linked, unsubstituted | cytosol | 2.7.8.12 | - | -
rxn10302: anteisoheptadecanoyl-lipoteichoic acid synthesis (n=24), linked, glucose substituted | 24 UDP-glucose + Anteisoheptadecanoyllipoteichoic acid (n=24), linked, unsubstituted → 24 UDP + Anteisoheptadecanoyllipoteichoic acid (n=24), linked, glucose substituted | cytosol | 2.4.1.52 | - | -
rxn10294: isotetradecanoyl-lipoteichoic acid synthesis (n=24), linked, unsubstituted | 24 CDPglycerol + Diglucosyl-1,2 diisotetradecanoylglycerol → 24 CMP + Isotetradecanoyllipoteichoic acid (n=24), linked, unsubstituted | cytosol | 2.7.8.12 | - | -
rxn10303: isotetradecanoyl-lipoteichoic acid synthesis (n=24), linked, glucose substituted | 24 UDP-glucose + Isotetradecanoyllipoteichoic acid (n=24), linked, unsubstituted → 24 UDP + Isotetradecanoyllipoteichoic acid (n=24), linked, glucose substituted | cytosol | 2.4.1.52 | - | -
rxn10295: isopentadecanoyl-lipoteichoic acid synthesis (n=24), linked, unsubstituted | 24 CDPglycerol + Diglucosyl-1,2 diisopentadecanoylglycerol → 24 CMP + Isopentadecanoyllipoteichoic acid (n=24), linked, unsubstituted | cytosol | 2.7.8.12 | - | -
rxn10304: isopentadecanoyl-lipoteichoic acid synthesis (n=24), linked, glucose substituted | 24 UDP-glucose + Isopentadecanoyllipoteichoic acid (n=24), linked, unsubstituted → 24 UDP + Isopentadecanoyllipoteichoic acid (n=24), linked, glucose substituted | cytosol | 2.4.1.52 | - | -
rxn10296: anteisopentadecanoyl-lipoteichoic acid synthesis (n=24), linked, unsubstituted | 24 CDPglycerol + Diglucosyl-1,2 dianteisopentadecanoylglycerol → 24 CMP + Anteisopentadecanoyllipoteichoic acid (n=24), linked, unsubstituted | cytosol | 2.7.8.12 | - | -
rxn10305: anteisopentadecanoyl-lipoteichoic acid synthesis (n=24), linked, glucose substituted | 24 UDP-glucose + Anteisopentadecanoyllipoteichoic acid (n=24), linked, unsubstituted → 24 UDP + Anteisopentadecanoyllipoteichoic acid (n=24), linked, glucose substituted | cytosol | 2.4.1.52 | - | -
rxn10297: isohexadecanoyl-lipoteichoic acid synthesis (n=24), linked, unsubstituted | 24 CDPglycerol + Diglucosyl-1,2 diisohexadecanoylglycerol → 24 CMP + Isohexadecanoyllipoteichoic acid (n=24), linked, unsubstituted | cytosol | 2.7.8.12 | - | -
rxn10306: isohexadecanoyl-lipoteichoic acid synthesis (n=24), linked, glucose substituted | 24 UDP-glucose + Isohexadecanoyllipoteichoic acid (n=24), linked, unsubstituted → 24 UDP + Isohexadecanoyllipoteichoic acid (n=24), linked, glucose substituted | cytosol | 2.4.1.52 | - | -
rxn11548: S-Adenosyl-L-methionine:tRNA (guanine-N1-)-methyltransferase | S-Adenosyl-L-methionine + tRNA guanine → S-Adenosyl-homocysteine + H+ + tRNA containing N1-methylguanine | cytosol | 2.1.1.31 | - | -
rxn11550: S-Adenosyl-L-methionine:tRNA (guanine-N7-)-methyltransferase | S-Adenosyl-L-methionine + tRNA guanine → S-Adenosyl-homocysteine + tRNA containing N7-methylguanine | cytosol | 2.1.1.33 | - | -
rxn11564: S-Adenosyl-L-methionine:tRNA (guanosine-2'-O-)-methyltransferase | S-Adenosyl-L-methionine + tRNA guanine → S-Adenosyl-homocysteine + H+ + tRNA containing 2'-O-methylguanosine | cytosol | 2.1.1.34 | - | -
rxn11599 | H2O + Penicillin G → H+ + Benzylpenicilloic acid | cytosol | 3.5.2.6 | - | -
rxn11663: 4-(phosphonooxy)threonine:NAD oxidoreductase | NAD + 4-(Phosphonooxy)-threonine ⇌ NADH + CO2 + 3-Amino-2-oxopropyl phosphate | cytosol | 1.1.1.262 | - | -
rxn12218: ferrochelatase | Fe2+ + Protoporphyrin ⇌ Heme + 2 H+ | cytosol | - | - | -
rxn12778: adenine phosphoribosyltransferase | PPi + AICAR ⇌ PRPP + C04051 | cytosol | 2.4.2.7 | - | -
rxn13420: 3-Hydroxybutyryl-CoA-hydratase | H2O + Crotonyl-CoA ⇌ 3-Hydroxybutyryl-CoA | cytosol | - | - | -
rxn13421: 3-Hydroxybutyryl-CoA-reductase | NAD + 3-Hydroxybutyryl-CoA ⇌ NADH + H+ + Acetoacetyl-CoA | cytosol | - | - | -
rxn13728: NADH dehydrogenase (methylmenaquinone7 & no proton) | NADH + H+ + methylmenaquinone 7 → NAD + methymenaquinol 7 | cytosol | 1.6.99.3 | - | -
rxn13741: proline oxidase | L-Proline + Ubiquinone-8 → H+ + 1-Pyrroline-5-carboxylate + Ubiquinol-8 | cytosol | 1.5.1.2 | - | -
rxn13906: Spermidine dehydrogenase | 4-Aminobutanal + 1,3-Propanediamine + FADH2 → H2O + FAD + Spermidine | cytosol | - | - | -
rxn13936: Peptidoglycan subunit synthesis | 2 Undecaprenyl-diphospho-N-acetylmuramoyl--N-acetylglucosamine-L-ala-D-glu-meso-2-6-diaminopimeloyl-D-ala-D-ala → 2 H+ + 2 Bactoprenyl diphosphate + two linked disacharide pentapeptide murein units (uncrosslinked, middle of chain) | cytosol | - | - | -
rxn14093: ATP:N-acetyl-D-hexosamine 1-phosphotransferase | ATP + N-Acetyl-D-hexosamine ⇌ ADP + N-Acetyl-alpha-D-hexosamine 1-phosphate | cytosol | 2.7.1.162 | - | -
rxn14132: [enzyme]-S-sulfanylcysteine:tRNA-uridine sulfurtransferase(ATP-hydrolysing) | ATP + tRNA uridine + C15812 ⇌ PPi + AMP + C15811 + tRNA containing s2U | cytosol | 2.8.1.4 | - | -
rxn14357: GDP-mannose: D-fructose-6-phosphate 2-alpha-D-mannosyltransferase | GDP + Mannosylfructose 6-phosphate → D-fructose-6-phosphate + GDP-mannose | cytosol | 2.4.1.246 | - | -